Glycosphingolipid biosynthesis - globo and isoglobo series - Neogale vison (American mink)
KEGG pathway nvs00603
Organism: Neogale vison (American mink) (Eukaryotes > Animals > Mammals > Carnivora)
Genes are placed on KEGG's reference pathway by orthology. The organism may not use every step.
Class: Metabolism > Glycan biosynthesis and metabolism

[Glycosphingolipid biosynthesis, globo-series, LacCer => Gb4Cer (module M00068, complete in this genome)]
1) Lactosylceramide => Globotriaosylceramide. UDP-D-galactose + Lactosylceramide <=> UDP + Globotriaosylceramide (R05960, EC 2.4.1.228). Catalysed by lactosylceramide 4-alpha-galactosyltransferase: A4GALT (122891571).
2) Globotriaosylceramide => Globoside. UDP-N-acetyl-D-galactosamine + Globotriaosylceramide <=> UDP + Globoside (R05962, EC 2.4.1.79). Catalysed by galactosylgalactosylglucosylceramide beta-D-acetylgalactosaminyltransferase: B3GALNT1 (122908661).

[Further reactions]
  Lactosylceramide => iGb3-Cer. UDP-D-galactose + Lactosylceramide <=> UDP + iGb3-Cer (R11320, EC 2.4.1.87). Catalysed by alpha-1,3-galactosyltransferase 2: A3GALT2 (122899723).
  iGb3-Cer => iGb4-Cer. UDP-N-acetyl-D-galactosamine + iGb3-Cer <=> UDP + iGb4-Cer (R11321, EC 2.4.1.79). Catalysed by galactosylgalactosylglucosylceramide beta-D-acetylgalactosaminyltransferase: B3GALNT1.
  iGb4-Cer => (Gal)2 (GalNAc)2 (Glc)1 (Cer)1. UDP-N-acetyl-D-galactosamine + iGb4-Cer <=> UDP + G02977 (R11322, EC 2.4.1.88). Catalysed by globoside alpha-N-acetylgalactosaminyltransferase: GBGT1 (122917135).
  Globotriaosylceramide => Lactosylceramide. H2O + Globotriaosylceramide <=> D-Galactose + Lactosylceramide (R05961, EC 3.2.1.22). Catalysed by alpha-galactosidase: GLA (122897061).
  Globoside => Globotriaosylceramide. H2O + Globoside <=> N-Acetyl-D-galactosamine + Globotriaosylceramide (R05963, EC 3.2.1.52). Catalysed by hexosaminidase: HEXA (122894343), HEXB (122918551).
  Globoside => Galactosylgloboside. UDP-D-galactose + Globoside <=> UDP + Galactosylgloboside (R05964, EC 2.4.1.-). Catalysed by beta-1,3-galactosyltransferase 5: B3GALT5 (122910296).
  (Gal)4 (GalNAc)1 (Glc)1 (GlcNAc)1 (Cer)1 => (Gal)4 (GalNAc)1 (Glc)1 (GlcNAc)1 (LFuc)1 (Cer)1. GDP-L-fucose + G00103 <=> GDP + G00104 (R05904, EC 2.4.1.152). Catalysed by 4-galactosyl-N-acetylglucosaminide 3-alpha-L-fucosyltransferase: FUT9 (122904482).
  Galactosylgloboside => Monosialylgalactosylgloboside. CMP-N-acetylneuraminate + Galactosylgloboside <=> CMP + Monosialylgalactosylgloboside (R05967, EC 2.4.3.2). Catalysed by beta-galactoside alpha-2,3-sialyltransferase (sialyltransferase 4A): ST3GAL1 (122904284); beta-galactoside alpha-2,3-sialyltransferase (sialyltransferase 4B): ST3GAL2 (122911254).
  Monosialylgalactosylgloboside => V3(NeuAc)2-Gb5Cer. Monosialylgalactosylgloboside + CMP-N-acetylneuraminate <=> V3(NeuAc)2-Gb5Cer + CMP (R13175, EC 2.4.3.8). Catalysed by alpha-N-acetylneuraminate alpha-2,8-sialyltransferase (sialyltransferase 8A): ST8SIA1 (122891780).
  Galactosylgloboside => Globo-H. GDP-L-fucose + Galactosylgloboside <=> GDP + Globo-H (R05968, EC 2.4.1.69). Catalysed by galactoside 2-L-fucosyltransferase 1/2: FUT1 (122911857), FUT2 (122911858), 122911865.
  Globo-H => Globo-A. Globo-H + UDP-N-acetyl-D-galactosamine <=> Globo-A + UDP (R13171, EC 2.4.1.40). Catalysed by histo-blood group ABO system transferase: ABO (122917133).
  Globo-H => Globo-B. Globo-H + UDP-D-galactose <=> Globo-B + UDP (R13172, EC 2.4.1.37). Catalysed by histo-blood group ABO system transferase: ABO.
  Globoside => Forssman antigen. UDP-N-acetyl-D-galactosamine + Globoside <=> UDP + Forssman antigen (R05965, EC 2.4.1.88). Catalysed by globoside alpha-N-acetylgalactosaminyltransferase: GBGT1.
  Forssman antigen => Globoside. H2O + Forssman antigen <=> N-Acetyl-D-galactosamine + Globoside (R05966, EC 3.2.1.49). Catalysed by alpha-N-acetylgalactosaminidase: NAGA (122892575).
  Globoside => IV4-alpha-Gal-Gb4Cer. UDP-D-galactose + Globoside <=> UDP + IV4-alpha-Gal-Gb4Cer (R11376, EC 2.4.1.228). Catalysed by lactosylceramide 4-alpha-galactosyltransferase: A4GALT.
  IV4-alpha-Gal-Gb4Cer => NORint. UDP-N-acetyl-D-galactosamine + IV4-alpha-Gal-Gb4Cer <=> UDP + NORint (R11379, EC 2.4.1.79). Catalysed by galactosylgalactosylglucosylceramide beta-D-acetylgalactosaminyltransferase: B3GALNT1.
  NORint => NOR2 antigen. UDP-D-galactose + NORint <=> UDP + NOR2 antigen (R11377, EC 2.4.1.228). Catalysed by lactosylceramide 4-alpha-galactosyltransferase: A4GALT.

[Modules complete in this genome]
  Glycosphingolipid biosynthesis, globo-series, LacCer => Gb4Cer (M00068)
